Protein lipoylation via endogenous pathway in Endocarpon pusillum Z07020

Class: Protein modification. Proteins placed by automatic annotation (unreviewed entries).

Sub-pathway: protein N(6)-(lipoyl)lysine from octanoyl-[acyl-carrier-protein]
Step 1 of 2: lipoyl(octanoyl) transferase (EC 2.3.1.181). Genes: EPUS_05184 (U1GSK1)
  octanoyl-[ACP] + L-lysyl-[protein] = N(6)-octanoyl-L-lysyl-[protein] + holo-[ACP] + H(+) [RHEA:17665]
Step 2 of 2: lipoyl synthase (EC 2.8.1.8). Genes: EPUS_08242 (U1GJB0)
  [[Fe-S] cluster scaffold protein carrying a second [4Fe-4S](2+) cluster] + N(6)-octanoyl-L-lysyl-[protein] + 2 oxidized [2Fe-2S]-[ferredoxin] + 2 S-adenosyl-L-methionine + 4 H(+) = [[Fe-S] cluster scaffold protein] + N(6)-[(R)-dihydrolipoyl]-L-lysyl-[protein] + 4 Fe(3+) + 2 hydrogen sulfide + 2 5'-deoxyadenosine + 2 L-methionine + 2 reduced [2Fe-2S]-[ferredoxin] [RHEA:16585]
